Pathway: Ascorbate and aldarate metabolism - Sphaerospermopsis kisseleviana
KEGG pathway skv00053
Organism: Sphaerospermopsis kisseleviana (Prokaryotes > Bacteria > Cyanobacteriota > Sphaerospermopsis)
Genes are placed on KEGG's reference pathway by orthology. The organism may not use every step.
Only part of this genome's gene assignments is listed here.
Class: Metabolism > Carbohydrate metabolism

UDP-GlcA/GalA biosynthesis, UDP-Glc => UDP-GlcA => UDP-GalA (module M00999, complete in this genome):
Step 1: UDP-glucose => UDP-glucuronate. UDP-glucose + H2O + 2 NAD+ <=> UDP-glucuronate + 2 NADH + 2 H+ (R00286, EC 1.1.1.22). Catalysed by UDPglucose 6-dehydrogenase: NIES73_24800.
Step 2: UDP-glucuronate <=> UDP-D-galacturonate (R01385, EC 5.1.3.6). Catalysed by UDP-glucuronate 4-epimerase: NIES73_24940.

Further reactions:
- D-Glucuronolactone <=> D-Glucarate. D-Glucuronolactone + NAD+ + 2 H2O <=> D-Glucarate + NADH + H+ (R02957, EC 1.2.1.3). Catalysed by aldehyde dehydrogenase (NAD+): NIES73_13440, NIES73_28930.
- 2,5-Dioxopentanoate <=> 2-Oxoglutarate. 2,5-Dioxopentanoate + NADP+ + H2O <=> 2-Oxoglutarate + NADPH + H+ (R00264, EC 1.2.1.3). Catalysed by aldehyde dehydrogenase (NAD+): NIES73_13440, NIES73_28930.

Modules complete in this genome:
- UDP-GlcA/GalA biosynthesis, UDP-Glc => UDP-GlcA => UDP-GalA (M00999)
